Organism: Spirosoma linguale DSM 74, genome GCA_000024525.1 (Bacteroidota); 11 of 12 orthologous groups of one pathway present.

- MetL1, Aspartate kinase (COG0527; EC 2.7.2.4): Slin_4514 (ADB40494.1, 818 aa), Slin_5565 (ADB41531.1, 414 aa), Slin_5632 (ADB41597.1, 441 aa)
- Asd, Aspartate-semialdehyde dehydrogenase (COG0136; EC 1.2.1.11): Slin_5364 (ADB41332.1, 337 aa)
- DapA, 4-hydroxy-tetrahydrodipicolinate synthase (COG0329; EC 4.3.3.7): Slin_0609 (ADB36673.1, 317 aa), Slin_1479 (ADB37529.1, 304 aa), Slin_2538 (ADB38556.1, 298 aa), Slin_2625 (ADB38642.1, 315 aa), Slin_6589 (ADB42546.1, 308 aa)
- DapB, 4-hydroxy-tetrahydrodipicolinate reductase (COG0289; EC 1.17.1.8): Slin_0244 (ADB36309.1, 244 aa)
- DapD, Tetrahydrodipicolinate N-succinyltransferase (COG2171; EC 2.3.1.117): Slin_1999 (ADB38044.1, 271 aa)
- AbgB, N-acetyldiaminopimelate deacetylase (COG1473; EC 3.5.1.47): Slin_0207 (ADB36272.1, 480 aa), Slin_3253 (ADB39264.1, 384 aa), Slin_4177 (ADB40163.1, 509 aa), Slin_4763 (ADB40741.1, 568 aa), Slin_4957 (ADB40935.1, 395 aa)
- DapF, Diaminopimelate epimerase (COG0253; EC 5.1.1.7): Slin_1455 (ADB37505.1, 257 aa)
- LysA, Diaminopimelate decarboxylase (COG0019; EC 4.1.1.20): Slin_0227 (ADB36292.1, 424 aa), Slin_3524 (ADB39531.1, 386 aa)
- ARO8, 2-aminoadipate aminotransferase (COG1167; EC 2.6.1.39): Slin_0559 (ADB36623.1, 508 aa), Slin_2611 (ADB38629.1, 479 aa)
- LysX, LysW-2-aminoadipate ligase (COG0189; EC 6.3.2.43): Slin_1338 (ADB37388.1, 352 aa), Slin_6087 (ADB42049.1, 302 aa)
- Saccharopine reductase, EC 1.5.1.10 (COG1748): Slin_3519 (ADB39526.1, 405 aa)
Not found in this genome: Lys2b (COG3320)

Pathway or system: Lysine biosynthesis.
